hydroxymethylpyrimidine salvage

Organism: Physcomitrella patens
Source: MossCyc enzyme list, placed on PMN pathways by enzyme name (computationally predicted pathway/genome database)

Identifier: PWY-6910
Synonyms: HMP salvage
Pathway class: Thiamine Diphosphate Salvage
Linked pathways: 4-amino-2-methyl-5-(diphosphooxymethyl)pyrimidine -> hydroxymethylpyrimidine salvage -> 4-amino-2-methyl-5-diphosphomethylpyrimidine biosynthesis
Evidence in the reference record: experimental

Summary (from the reference record of this pathway):
General Background Thiamin diphosphate, also known as vitamin B1, is known to play a fundamental role in energy metabolism. It is an essential cofactor for a variety of enzymes such as transketolase, pyruvate dehydrogenase, pyruvate decarboxylase, and α-ketoglutarate dehydrogenase [PMID 15326535]. Its discovery followed from the original early research on the anti-beriberi factor found in rice bran. Beriberi, a neurological disease, was particularly prevalent in Asia, where the refining of rice resulted in the removal of the thiamin-containing husk. Thiamin is synthesized de novo by microorganisms, plants and some lower eukaryotes (e.g. Plasmodium), but not by higher eukaryotes, which must obtain it through their diet. About This Pathway Since the de novo biosynthesis of thiamin diphosphate is a very complex process, many organisms possess various salvage pathways thart enable them to rescue thiamin fragments obtained from the environment. This pathway describes the salvage of hydroxymethylpyrimidine (HMP), a degradation product of thiamin that can be generated by thiaminase enzymes. The salvaged HMP is phosphorylated to form 4-amino-2-methyl-5-diphosphomethylpyrimidine, which is incorporated into the de novo thiamin biosynthetic pathway [PMID 18054064]. In most cases the salvage reaction is catalyzed by the biosynthetic enzyme that catalyzes the following reaction, which is part of the de novo pathway.

Reactions in order:
1. ATP + 4-amino-2-methyl-5-pyrimidinemethanol => H+ + ADP + 4-amino-2-methyl-5-(phosphooxymethyl)pyrimidine (EC 2.7.1.49; OHMETPYRKIN-RXN)
   enzyme: hydroxymethylpyrimidine kinase, encoded by Pp3c1_39340
2. 4-amino-2-methyl-5-(phosphooxymethyl)pyrimidine + ATP => 4-amino-2-methyl-5-(diphosphooxymethyl)pyrimidine + ADP (EC 2.7.4.7; PYRIMSYN3-RXN)
   enzyme: phosphomethylpyrimidine kinase, encoded by Pp3c1_39340

Genes (1): Pp3c1_39340
